One subsystem of EMBL GEMs Microlunatus soli DSM 21800, a genome-scale metabolic model of Microlunatus soli DSM 21800: 3 reactions and 5 genes.
The model file names no subsystems; reactions are grouped by the subsystem or pathway that their identifiers have in BiGG, VMH, KEGG or MetaCyc, so a group may be only a fragment of its pathway.

- L-Alanine + H2O + NAD+ => H+ + NADH + Ammonium + Pyruvate in the cytosol. L-alanine dehydrogenase (EC 1.4.1.1), encoded by WP_091527448.1.
- Glyceraldehyde 3-phosphate + L-Glutamine + Alpha-D-Ribose 5-phosphate => L-Glutamate + H+ + 3 H2O + Phosphate + Pyridoxal 5'-phosphate in the cytosol. Pyridoxal-5-phosphate synthase, encoded by WP_091530820.1 and WP_091533378.1.
- N2-Acetyl-L-ornithine + L-Glutamate <=> N-Acetyl-L-glutamate + Ornithine in the cytosol. Ornithine transacetylase (EC 2.3.1.35), encoded by WP_091527424.1 or WP_091532330.1.

Genes: WP_091527448.1, WP_091527424.1, WP_091532330.1, WP_091530820.1, WP_091533378.1

Subsystem: Amino Acid Metabolism